Transport in Afipia felis ATCC 53690
Subsystem of EMBL GEMs Afipia felis ATCC 53690, a genome-scale metabolic model of Afipia felis ATCC 53690. It holds 43 reactions and 46 genes.
The model file names no subsystems; reactions are grouped by the subsystem or pathway that their identifiers have in BiGG, VMH, KEGG or MetaCyc, so a group may be only a fragment of its pathway.

1. 5 Methylthio D ribose transport inout via proton symport
   5-Methylthio-D-ribose [extracellular space] + H+ [extracellular space] ⇌ 5-Methylthio-D-ribose [cytosol] + H+ [cytosol]

2. 4 aminobenzoate extracellular to cytosol
   4-Aminobenzoate [extracellular space] ⇌ 4-Aminobenzoate [cytosol]

3. L-aspartate transport via ABC system, EC 3.6.3.21
   ATP [cytosol] + H2O [cytosol] + L-Aspartate [extracellular space] → ADP [cytosol] + L-Aspartate [cytosol] + H+ [cytosol] + Phosphate [cytosol]
   Genes: WP_002718819.1 and WP_002718820.1 and WP_002718821.1 and WP_002718822.1

4. Calcium transport inout via proton antiporter
   Calcium [cytosol] + H+ [extracellular space] ⇌ H+ [cytosol] + Calcium [extracellular space]
   Genes: WP_002718716.1

5. Cadmium transport out via ABC system, EC 3.6.3.46
   ATP [cytosol] + Cadmium [cytosol] + H2O [cytosol] → ADP [cytosol] + H+ [cytosol] + Phosphate [cytosol] + Cadmium [extracellular space]
   Genes: WP_002715962.1 or WP_002717346.1

6. Cadminum transport out via antiport
   Cadmium [cytosol] + H+ [extracellular space] + Potassium [extracellular space] → H+ [cytosol] + Potassium [cytosol] + Cadmium [extracellular space]
   Genes: WP_002718477.1

7. Choline sulfate transport in via ABC system
   ATP [cytosol] + H2O [cytosol] + Choline sulfate [extracellular space] → ADP [cytosol] + H+ [cytosol] + Phosphate [cytosol] + Choline sulfate [cytosol]

8. Iron (II) transport via ABC system
   ATP [cytosol] + H2O [cytosol] + Fe2+ [extracellular space] → ADP [cytosol] + Fe2+ [cytosol] + H+ [cytosol] + Phosphate [cytosol]
   Genes: WP_002717528.1

9. Folate transport via proton simport
   H+ [extracellular space] + Folate [extracellular space] ⇌ H+ [cytosol] + Folate [cytosol]

10. Formate transport in via proton symport
   Formate [extracellular space] + H+ [extracellular space] → Formate [cytosol] + H+ [cytosol]
   Genes: WP_002715992.1

11. D-fructose transport via PEP:Pyr PTS
   Phosphoenolpyruvate [cytosol] + D-Fructose [extracellular space] → D-Fructose 1-phosphate [cytosol] + Pyruvate [cytosol]
   Genes: WP_002717701.1 or (WP_002717701.1 and WP_002718212.1 and WP_002718287.1)

12. Galactarate transport in via proton symport
   H+ [extracellular space] + D Galactarate [extracellular space] → H+ [cytosol] + D Galactarate [cytosol]

13. D-galacturonate transport via proton symport, reversible
   D-Galacturonate [extracellular space] + H+ [extracellular space] ⇌ D-Galacturonate [cytosol] + H+ [cytosol]
   Genes: WP_002716428.1

14. D-glucuronate transport via proton symport, reversible
   D-Glucuronate [extracellular space] + H+ [extracellular space] ⇌ D-Glucuronate [cytosol] + H+ [cytosol]
   Genes: WP_002716428.1

15. L-glutamate transport via ABC system, EC 3.6.3.21
   ATP [cytosol] + H2O [cytosol] + L-Glutamate [extracellular space] → ADP [cytosol] + L-Glutamate [cytosol] + H+ [cytosol] + Phosphate [cytosol]
   Genes: WP_002718819.1 and WP_002718820.1 and WP_002718821.1 and WP_002718822.1

16. Glycine transport via ABC system
   ATP [cytosol] + H2O [cytosol] + Glycine [periplasm] → ADP [cytosol] + Glycine [cytosol] + H+ [cytosol] + Phosphate [cytosol]
   Genes: WP_002715924.1 and WP_002715925.1 and WP_002715926.1 and WP_002715927.1

17. Glycine betaine transport via proton symport, reversible
   Glycine betaine [extracellular space] + H+ [extracellular space] ⇌ Glycine betaine [cytosol] + H+ [cytosol]

18. Hexanesulfonate transport via ABC system
   ATP [cytosol] + H2O [cytosol] + Hexanesulfonate [extracellular space] → ADP [cytosol] + H+ [cytosol] + Phosphate [cytosol] + Hexanesulfonate [cytosol]
   Genes: WP_002716519.1 and WP_002718265.1 and WP_085947209.1

19. Potassium transport via uniport (facilitated diffusion)
   Potassium [extracellular space] → Potassium [cytosol]
   Genes: WP_002717332.1

20. L lysine transport out via proton antiport reversible
   L-Lysine [cytosol] + H+ [extracellular space] → H+ [cytosol] + L-Lysine [extracellular space]
   Genes: WP_002718298.1

21. Maltohexaose transport via ABC system
   ATP [cytosol] + H2O [cytosol] + Maltohexaose [extracellular space] → ADP [cytosol] + H+ [cytosol] + Maltohexaose [cytosol] + Phosphate [cytosol]

22. Malate transport via diffusion (periplasm to cytosol)
   H+ [periplasm] + L-Malate [periplasm] ⇌ H+ [cytosol] + L-Malate [cytosol]

23. Maltotriose transport via ABC system, EC 3.6.3
   ATP [cytosol] + H2O [cytosol] + Maltotriose [extracellular space] → ADP [cytosol] + H+ [cytosol] + Maltotriose [cytosol] + Phosphate [cytosol]

24. D-mannose transport via PEP:Pyr PTS
   Phosphoenolpyruvate [cytosol] + D-Mannose [extracellular space] → D-Mannose 6-phosphate [cytosol] + Pyruvate [cytosol]
   Genes: WP_002717701.1 and WP_002718212.1 and WP_002718287.1

25. Magnesium transport via ABC system, EC 3.6.3.2
   ATP [cytosol] + H2O [cytosol] + Magnesium [extracellular space] → ADP [cytosol] + H+ [cytosol] + Magnesium [cytosol] + Phosphate [cytosol]
   Genes: WP_002717310.1

26. Magnesium transport in/out via permease (no H+)
   Magnesium [extracellular space] → Magnesium [cytosol]
   Genes: WP_002717134.1

27. Manganese transport in via proton symport
   H+ [extracellular space] + Mn2+ [extracellular space] → H+ [cytosol] + Mn2+ [cytosol]
   Genes: WP_002717468.1 or WP_040308087.1

28. Nickel transport via ABC system, EC 3.6.3.24
   ATP [cytosol] + H2O [cytosol] + Nickel [extracellular space] → ADP [cytosol] + H+ [cytosol] + Nickel [cytosol] + Phosphate [cytosol]

29. O-antigen unit (O5) translocase
   H+ [periplasm] + Undecaprenyl diphosphate galactose-rhamnose-mannose-abequose-acetyl [cytosol] → H+ [cytosol] + Undecaprenyl diphosphate galactose-rhamnose-mannose-abequose-acetyl [periplasm]

30. O-antigen unit (O5) translocase
   Undecaprenyl diphosphate galactose-rhamnose-mannose-abequose-acetyl [periplasm] → Undecaprenyl diphosphate galactose-rhamnose-mannose-abequose-acetyl [extracellular space]

31. Phosphate transport via ABC system, EC 3.6.3.27
   ATP [cytosol] + H2O [cytosol] + Phosphate [extracellular space] → ADP [cytosol] + H+ [cytosol] + 2 Phosphate [cytosol]
   Genes: WP_002717424.1 and WP_002717425.1 and WP_002717426.1 and WP_002717427.1

32. Phosphate transport in/out via three Na+ symporter
   3 Sodium [extracellular space] + Phosphate [extracellular space] → 3 Sodium [cytosol] + Phosphate [cytosol]
   Genes: WP_002716157.1

33. Putrescine transport via ABC system, EC 3.6.3.31
   ATP [cytosol] + H2O [cytosol] + Putrescine [extracellular space] → ADP [cytosol] + H+ [cytosol] + Phosphate [cytosol] + Putrescine [cytosol]
   Genes: WP_002716196.1 and WP_002718728.1 and WP_002718729.1 and WP_002718730.1

34. Agmatine/putrescine antiporter (periplasm)
   Putrescine [cytosol] + Agmatine [periplasm] ⇌ Agmatine [cytosol] + Putrescine [periplasm]
   Genes: WP_002716716.1

35. SKMt2
   H+ [extracellular space] + Shikimate [extracellular space] ⇌ H+ [cytosol] + Shikimate [cytosol]
   Genes: WP_002717371.1

36. Sulfate transport in via proton symport
   H+ [extracellular space] + Sulfate [extracellular space] → H+ [cytosol] + Sulfate [cytosol]
   Genes: WP_040307887.1

37. Sulfur diffusion
   Sulfur [extracellular space] ⇌ Sulfur [cytosol]
   Genes: none (spontaneous)

38. Tartrate/succinate antiporter
   Succinate [cytosol] + L-tartrate [extracellular space] ⇌ L-tartrate [cytosol] + Succinate [extracellular space]

39. Taurine transport via ABC system, EC 3.6.3.36
   ATP [cytosol] + H2O [cytosol] + Taurine [extracellular space] → ADP [cytosol] + H+ [cytosol] + Phosphate [cytosol] + Taurine [cytosol]
   Genes: (WP_002716519.1 and WP_002718265.1 and WP_085947209.1) or (WP_002718145.1 and WP_002718556.1 and WP_002718559.1)

40. Copper transport via ABC system, EC 3.6.3.4
   ATP [cytosol] + H2O [cytosol] + Cu2+ [extracellular space] → ADP [cytosol] + Cu2+ [cytosol] + H+ [cytosol] + Phosphate [cytosol]
   Genes: WP_002716927.1

41. Copper export via ATPase, EC 3.6.3.4
   ATP [cytosol] + Cu2+ [cytosol] + H2O [cytosol] → ADP [cytosol] + H+ [cytosol] + Phosphate [cytosol] + Cu2+ [extracellular space]
   Genes: WP_002715963.1 or WP_002716927.1 or WP_002718080.1 or WP_002718997.1

42. Zinc transport out via antiport
   Zinc [cytosol] + H+ [extracellular space] + Potassium [extracellular space] → H+ [cytosol] + Potassium [cytosol] + Zinc [extracellular space]
   Genes: WP_002718477.1

43. Zinc transport via ABC system, EC 3.6.3.5
   ATP [cytosol] + H2O [cytosol] + Zinc [extracellular space] → ADP [cytosol] + H+ [cytosol] + Phosphate [cytosol] + Zinc [cytosol]